Pathway: Bacterial chemotaxis - Pandoraea sp. NE5
KEGG pathway pann02030
Organism: Pandoraea sp. NE5 (Prokaryotes > Bacteria > Betaproteobacteria > Pandoraea)
Projected from a reference pathway through KEGG orthologs, so not all of it need apply to this organism.
Class: Cellular Processes > Cell motility

Chemotaxis is the process by which cells sense chemical gradients in their environment and then move towards more favorable conditions. In chemotaxis, events at the receptors control autophosphorylation of the CheA histidine kinase, and the phosphohistidine is the substrate for the response regulator CheY, which catalyzes the transfer of the phosphoryl group to a conserved aspartate. The resulting CheY-P can interact with the switch mechanism in the motor. This interaction causes a change in behavior, such as in direction or speed of rotation of flagella.

Interactions and regulation (reference wiring, genes placed by orthology):
  Key: -> activation, -| inhibition, => induced expression, =| repressed expression, --- binding, -+- dissociation, ..> indirect effect, -/- lost interaction, ... state change.
  cheA/PanNE5_04750 [cheA] -> cheY-1/cheY/PanNE5_15090 [cheY]; cheB1 (phosphorylation)
  cheB1 -> tar group (tar, tsr, PanNE5_04430 [mcp], PanNE5_13140 [mcp], PanNE5_13750 [mcp], PanNE5_15140 [mcp], PanNE5_18750 [mcp], PanNE5_19160 [mcp], PanNE5_31830 [mcp], PanNE5_35650 [mcp], PanNE5_36790 [mcp], PanNE5_15130 [tsr], PanNE5_33350 [tsr]); PanNE5_15120 [aer] (demethylation, inhibition)
  PanNE5_15120 [aer] -> the complex of cheW-2/PanNE5_19130 [cheW] + cheA/PanNE5_04750 [cheA]
  tar group -> the complex of cheW-2/PanNE5_19130 [cheW] + cheA/PanNE5_04750 [cheA]
  cheY-1/cheY/PanNE5_15090 [cheY] ..> the complex of PanNE5_15450 [fliN] + fliM + fliG
  the complex of PanNE5_15450 [fliN] + fliM + fliG ..> the complex of motA + motB
  cheD_1/cheD_2 -> tar group; PanNE5_15120 [aer]
  cheR/cheR-1 -> tar group; PanNE5_15120 [aer] (methylation, inhibition)
  cheZ -| cheY-1/cheY/PanNE5_15090 [cheY] (dephosphorylation)
  PanNE5_15450 [fliN] -| cheY-1/cheY/PanNE5_15090 [cheY] (dephosphorylation)
  Dipeptide -> dppA/PanNE5_30750 [dppA]
  Serine -> tsr/PanNE5_15130 [tsr]/PanNE5_33350 [tsr]
  tsr/PanNE5_15130 [tsr]/PanNE5_33350 [tsr] -> the complex of cheW-2/PanNE5_19130 [cheW] + cheA/PanNE5_04750 [cheA]

Genes:
  PanNE5_04430: chemotaxis protein [K03406]
  PanNE5_13140: methyl-accepting chemotaxis protein [K03406]
  PanNE5_13750: methyl-accepting chemotaxis protein [K03406]
  PanNE5_15140: methyl-accepting chemotaxis protein [K03406]
  PanNE5_18750: hypothetical protein [K03406]
  PanNE5_19160: methyl-accepting chemotaxis protein [K03406]
  PanNE5_31830: hypothetical protein [K03406]
  PanNE5_35650: hypothetical protein [K03406]
  PanNE5_36790: methyl-accepting chemotaxis protein [K03406]
  tar (PanNE5_40430): (GenBank) methyl-accepting chemotaxis protein [K03406]
  PanNE5_15130: hypothetical protein [K05874]
  PanNE5_33350: methyl-accepting chemotaxis protein [K05874]
  tsr (PanNE5_34960): (GenBank) methyl-accepting chemotaxis protein I [K05874]
  PanNE5_15120: hypothetical protein [K03776]
  dppA (PanNE5_11220): (GenBank) periplasmic dipeptide transporter [K12368]
  PanNE5_30750: ABC transporter substrate-binding protein [K12368]
  PanNE5_04750: hypothetical protein [K03407; EC 2.7.13.3]
  cheA (PanNE5_15100): (GenBank) chemotaxis protein CheA [K03407; EC 2.7.13.3]
  cheW-2 (PanNE5_15110): (GenBank) chemotaxis protein CheW [K03408]
  PanNE5_19130: hypothetical protein [K03408]
  cheY-1 (PanNE5_04710): (GenBank) response regulator [K03413]
  PanNE5_15090: response regulator [K03413]
  cheY (PanNE5_15180): (GenBank) response regulator [K03413]
  cheZ (PanNE5_15190): (GenBank) protein phosphatase CheZ [K03414]
  cheB1 (PanNE5_15170): (GenBank) chemotaxis response regulator protein-glutamate methylesterase 1 [K03412; EC 3.1.1.61, 3.5.1.44]
  cheD_1 (PanNE5_15160): (GenBank) putative chemoreceptor glutamine deamidase CheD [K03411; EC 3.5.1.44]
  cheD_2 (PanNE5_19140): (GenBank) putative chemoreceptor glutamine deamidase CheD [K03411; EC 3.5.1.44]
  cheR (PanNE5_15150): (GenBank) chemotaxis protein methyltransferase [K00575; EC 2.1.1.80]
  cheR-1 (PanNE5_19150): (GenBank) chemotaxis protein methyltransferase [K00575; EC 2.1.1.80]
  fliG (PanNE5_15520): (GenBank) flagellar motor switch protein G [K02410]
  fliM (PanNE5_15460): (GenBank) flagellar motor switch protein FliM [K02416]
  PanNE5_15450: hypothetical protein [K02417]
  motA (PanNE5_15070): (GenBank) flagellar motor protein MotA [K02556]
  motB (PanNE5_15080): (GenBank) chemotaxis protein MotB [K02557]
